# Protein homeostasis > proteolysis > serine-type peptidase activities > S49-class plastidial protease (SppA)

Organism: Medicago truncatula
Source: MapMan bin assignment (PLAZA 5.0)

Genes assigned to this bin (6):
Medtr4g123500, Medtr4g134260, Medtr2g058970, Medtr4g112860, Medtr8g022500, Medtr4g112820

Identifier: 19.4.2.5
Parent bin: Protein homeostasis > proteolysis > serine-type peptidase activities
